UDP-alpha-D-xylose biosynthesis in Vitis vinifera

Class: Nucleotide-sugar biosynthesis. Proteins placed by automatic annotation (unreviewed entries).

Sub-pathway: UDP-alpha-D-xylose from UDP-alpha-D-glucuronate
Step 1 of 1: UDP-glucuronate decarboxylase (EC 4.1.1.35). Genes: VIT_06s0004g04390 (A5AXR4), VIT_13s0019g00840 (A5BIN1)
  UDP-alpha-D-glucuronate + H(+) = UDP-alpha-D-xylose + CO2 [RHEA:23916]

Not placed at a step:
Other members. Genes: VIT_05s0077g02300 (F6H6Y6), VIT_08s0040g02710 (F6HQX8), VIT_07s0005g00490 (F6HZ52)
